Organism: Carpinus fangiana
Source: MapMan bin assignment (PLAZA 5.0)

Genes assigned to this bin (1):
- Cfa019176

MapMan bin: RNA processing > RNA modification > mRNA methylation > adenosine N6-methylation > adenosine N6-methyltransferase complex > regulatory component FIP37
Identifier: 16.5.8.1.1.3
Parent bin: RNA processing > RNA modification > mRNA methylation > adenosine N6-methylation > adenosine N6-methyltransferase complex
